Organism: Neisseria chenwenguii. Proteins placed by automatic annotation (unreviewed entries).

Sub-pathway: L-threonine from L-aspartate
Step 1 of 5: aspartate kinase (EC 2.7.2.4). Genes: BG910_11400 (A0A220S4A8)
  L-aspartate + ATP = 4-phospho-L-aspartate + ADP [RHEA:23776]
Step 2 of 5: aspartate-semialdehyde dehydrogenase (EC 1.2.1.11). Genes: asd (BG910_05075, A0A220S1Y2)
  L-aspartate 4-semialdehyde + phosphate + NADP(+) = 4-phospho-L-aspartate + NADPH + H(+) [RHEA:24284]
Step 4 of 5: homoserine kinase (EC 2.7.1.39). Genes: thrB (BG910_07585, A0A220S2B5)
  L-homoserine + ATP = O-phospho-L-homoserine + ADP + H(+) [RHEA:13985]

Not placed at a step:
Other members. Genes: BG910_00300 (A0A220RZ15)

Pathway: L-threonine biosynthesis (amino-acid biosynthesis) in Neisseria chenwenguii.
